Phytic acid biosynthesis

Organism: Oryza australiensis
Source: Plant Reactome R-OAU-9640027; GO: myo-inositol hexakisphosphate biosynthetic process (GO:0010264)

Inferred computationally, by protein orthology, from the curated rice pathway; names of forms and residue numbers follow that pathway's proteins.

Parent pathway: Secondary metabolism
Contains the pathways:
- Phytic acid biosynthesis (lipid-independent)

Members (sub-pathways included) (21): AuLcomp19580_c0_seq1, AuLcomp19580_c0_seq2, AuLcomp19580_c0_seq3, AuLcomp19581_c0_seq1, AuLcomp19581_c0_seq2, AuLcomp19581_c0_seq3, AuLcomp19581_c0_seq4, AuLcomp20714_c0_seq1, AuLcomp2498_c0_seq1, AuLcomp2499_c0_seq1, AuLcomp26967_c0_seq1, AuLcomp26969_c0_seq1, AuLcomp5351_c0_seq1, AuLcomp5355_c0_seq1, AuLcomp76567_c0_seq1, AuLcomp76678_c0_seq1, AuLcomp81872_c0_seq1, AuLcomp82002_c0_seq1, AuLcomp9593_c0_seq1, AuLcomp9593_c0_seq2, AuLcomp9594_c0_seq1